MapMan bin: Cell cycle organisation > germline development > gamete fusion
Species: Vanilla planifolia
Database: MapMan bin assignment (PLAZA 5.0)
Identifier: 13.7.2
Parent bin: Cell cycle organisation > germline development
Child terms with annotated genes: Cell cycle organisation > germline development > gamete fusion > gamete membrane fusogen (HAP2) (1); Cell cycle organisation > germline development > gamete fusion > gamete fusion factor (DMP8-9) (1); Cell cycle organisation > germline development > gamete fusion > gamete adhesion factor (GEX2) (1); Cell cycle organisation > germline development > gamete fusion > gamete interaction factor (EC1) (2)

Cell cycle organisation > germline development > gamete fusion > gamete membrane fusogen (HAP2) (1):
HPP92_004952

Cell cycle organisation > germline development > gamete fusion > gamete fusion factor (DMP8-9) (1):
- HPP92_000287

Cell cycle organisation > germline development > gamete fusion > gamete adhesion factor (GEX2) (1):
HPP92_022450

Cell cycle organisation > germline development > gamete fusion > gamete interaction factor (EC1) (2):
- HPP92_005744
- HPP92_003208
